MapMan bin: Coenzyme metabolism > chlorophyll metabolism > chlorophyll biosynthesis > Mg-protoporphyrin IX monomethylester cyclase complex > catalytic component CRD1
Species: Selaginella moellendorffii
Database: MapMan bin assignment (PLAZA 5.0)
Identifier: 7.13.1.3.1
Parent bin: Coenzyme metabolism > chlorophyll metabolism > chlorophyll biosynthesis > Mg-protoporphyrin IX monomethylester cyclase complex

Genes assigned to this bin (2):
- SMO115G0161
- SMO119G0375
